# Cellular respiration > oxidative phosphorylation > NADH dehydrogenase complex > non-core modules > component NDUFS6/13kDa

Organism: Manihot esculenta
Source: MapMan bin assignment (MapMan store resource 540)

Genes assigned to this bin (1):
- LOC110622827 (NADH dehydrogenase [ubiquinone] iron-sulfur protein 6, mitochondrial)

Identifier: 2.4.1.4.5
Parent bin: Cellular respiration > oxidative phosphorylation > NADH dehydrogenase complex > non-core modules
